L-tryptophan biosynthesis in Butyricicoccus porcorum

Class: Amino-acid biosynthesis. Proteins placed by automatic annotation (unreviewed entries).

Sub-pathway: L-tryptophan from chorismate
Step 2 of 5: anthranilate phosphoribosyltransferase (EC 2.4.2.18). Genes: trpD (CBW42_08665, A0A252F2U4)
  N-(5-phospho-beta-D-ribosyl)anthranilate + diphosphate = 5-phospho-alpha-D-ribose 1-diphosphate + anthranilate [RHEA:11768]
Step 3 of 5: phosphoribosylanthranilate isomerase (EC 5.3.1.24). Genes: trpF (CBW42_08655, A0A252F353)
  N-(5-phospho-beta-D-ribosyl)anthranilate = 1-(2-carboxyphenylamino)-1-deoxy-D-ribulose 5-phosphate [RHEA:21540]
Step 4 of 5: indole-3-glycerol-phosphate synthase (EC 4.1.1.48). Genes: trpC (CBW42_08660, A0A252F324)
  1-(2-carboxyphenylamino)-1-deoxy-D-ribulose 5-phosphate + H(+) = (1S,2R)-1-C-(indol-3-yl)glycerol 3-phosphate + CO2 + H2O [RHEA:23476]
Step 5 of 5: tryptophan synthase (EC 4.2.1.20). Genes: trpA (CBW42_08645, A0A252F3A6), trpB (CBW42_08650, A0A252F3D6)
  (1S,2R)-1-C-(indol-3-yl)glycerol 3-phosphate + L-serine = D-glyceraldehyde 3-phosphate + L-tryptophan + H2O [RHEA:10532]
